Glycine biosynthesis in Thermobifida cellulosilytica TB100

Class: Amino-acid biosynthesis. Proteins placed by automatic annotation (unreviewed entries).

Sub-pathway: glycine from L-serine
Step 1 of 1: glycine hydroxymethyltransferase (EC 2.1.2.1). Genes: glyA (AC529_01615, A0A147KM71)
  (6R)-5,10-methylene-5,6,7,8-tetrahydrofolate + glycine + H2O = (6S)-5,6,7,8-tetrahydrofolate + L-serine [RHEA:15481]
